Organism: Gossypium hirsutum
Source: MapMan bin assignment (PLAZA 5.0)

Genes assigned to this bin (12):
Gohir.A02G079100, Gohir.A05G214900, Gohir.A05G251900, Gohir.A05G264025, Gohir.A05G272300, Gohir.A06G028700, Gohir.D02G087200, Gohir.D05G218200, Gohir.D05G253700, Gohir.D05G266300, Gohir.D05G274500, Gohir.D06G027366

MapMan bin: Nutrient uptake > nitrogen assimilation > systemic nitrogen signalling > CEP-receptor kinase (CEPR)
Identifier: 25.1.1.2
Parent bin: Nutrient uptake > nitrogen assimilation > systemic nitrogen signalling
